Organism: Rattus norvegicus (translated from human by orthology)
Evidence: text mining, prediction, high-throughput screens or automatic expansion of pathway diagrams; not curated as such by hand

Text-mined or predicted regulation:
1. Transcription factors without a cited paper, each regulates transcription of [this gene product]: Egr1, Esr1, Ets1, Foxa1, Gata2, Hnf4a, Mitf [PAZAR, DoRothEA confidence D]; Mbd3 [ReMap, DoRothEA confidence D]

Target: Gcnt4
Identifier: A0A8I6ARU0